Organism: Telmatospirillum siberiense. Proteins placed by automatic annotation (unreviewed entries).

Sub-pathway: L-glutamate 5-semialdehyde from L-glutamate
Step 1 of 2: glutamate 5-kinase (EC 2.7.2.11). Genes: proB (CWS72_11850, A0A2N3PV54)
  L-glutamate + ATP = L-glutamyl 5-phosphate + ADP [RHEA:14877]
Step 2 of 2: glutamate-5-semialdehyde dehydrogenase (EC 1.2.1.41). Genes: proA (CWS72_11855, A0A2N3PV59)
  L-glutamate 5-semialdehyde + phosphate + NADP(+) = L-glutamyl 5-phosphate + NADPH + H(+) [RHEA:19541]

Sub-pathway: L-proline from L-glutamate 5-semialdehyde
Step 1 of 1: pyrroline-5-carboxylate reductase (EC 1.5.1.2). Genes: proC (CWS72_13775, A0A2N3PU65)
  L-proline + NAD(+) = (S)-1-pyrroline-5-carboxylate + NADH + 2 H(+) [RHEA:14105]
  L-proline + NADP(+) = (S)-1-pyrroline-5-carboxylate + NADPH + 2 H(+) [RHEA:14109]

Pathway: L-proline biosynthesis (amino-acid biosynthesis) in Telmatospirillum siberiense.
